Tetrahydrofolate interconversion in Flavobacterium xanthum

Class: One-carbon metabolism. Proteins placed by automatic annotation (unreviewed entries).

Member: glycine hydroxymethyltransferase (EC 2.1.2.1). Genes: glyA (SAMN05443669_102533, A0A1M7GW44)
  (6R)-5,10-methylene-5,6,7,8-tetrahydrofolate + glycine + H2O = (6S)-5,6,7,8-tetrahydrofolate + L-serine [RHEA:15481]
Member: methylenetetrahydrofolate reductase (NADH) (EC 1.5.1.54); methylenetetrahydrofolate reductase [NAD(P)H] (EC 1.5.1.20). Genes: SAMN05443669_102641 (A0A1M7H5Z6)
  (6S)-5-methyl-5,6,7,8-tetrahydrofolate + NAD(+) = (6R)-5,10-methylene-5,6,7,8-tetrahydrofolate + NADH + H(+) [RHEA:19821]
Member: methylenetetrahydrofolate dehydrogenase (NADP(+)) (EC 1.5.1.5); methenyltetrahydrofolate cyclohydrolase (EC 3.5.4.9). Genes: folD (SAMN05443669_100118, A0A1M6WS70)
  (6R)-5,10-methylene-5,6,7,8-tetrahydrofolate + NADP(+) = (6R)-5,10-methenyltetrahydrofolate + NADPH [RHEA:22812]
  (6R)-5,10-methenyltetrahydrofolate + H2O = (6R)-10-formyltetrahydrofolate + H(+) [RHEA:23700]
